Organism: Baudoinia panamericana UAMH 10762. Proteins placed by automatic annotation (unreviewed entries).

Other members. Genes: BAUCODRAFT_23800 (M2NEZ0), BAUCODRAFT_118242 (M2NMQ9)

Pathway: selenocysteinyl-tRNA(Sec) biosynthesis (aminoacyl-trna biosynthesis) in Baudoinia panamericana UAMH 10762.
